Type V secretion system in Baumannia cicadellinicola Hc Homalodisca coagulata

Genome GCF_000013185.1 (Gammaproteobacteria); 1 of 4 orthologous groups present.

- TamB, Autotransporter translocation and assembly protein TamB (COG2911): BCI_RS03005 (WP_041574903.1, 943 aa)
Not found in this genome: FhaC (COG2831), Hia (COG5295), EstA (COG5571)
